Organism: Antarctobacter heliothermus. Proteins placed by automatic annotation (unreviewed entries).

Sub-pathway: L-homocysteine from S-adenosyl-L-homocysteine
Step 1 of 1: adenosylhomocysteinase (EC 3.13.2.1). Genes: ahcY (ANTHELSMS3_00964, A0A222E0G9)
  S-adenosyl-L-homocysteine + H2O = L-homocysteine + adenosine [RHEA:21708]

Pathway: L-homocysteine biosynthesis (amino-acid biosynthesis) in Antarctobacter heliothermus.
